Alanine, aspartate and glutamate metabolism - Muriicola soli
KEGG pathway mur00250
Organism: Muriicola soli (Prokaryotes > Bacteria > Bacteroidota > Muriicola)
Genes are placed on KEGG's reference pathway by orthology. The organism may not use every step.
Class: Metabolism > Amino acid metabolism

## Reactions
  L-Glutamate <=> Ammonia + 2-Oxoglutarate. L-Glutamate + NADP+ + H2O <=> 2-Oxoglutarate + Ammonia + NADPH + H+ (R00248, EC 1.4.1.13, 1.4.1.4). Catalysed by glutamate dehydrogenase (NADP+): EQY75_12100; glutamate synthase (NADPH) large chain: gltB (EQY75_10480); glutamate synthase (NADPH) small chain: EQY75_10485.
  L-Glutamine + 2-Oxoglutarate => L-Glutamate. 2 L-Glutamate + NADP+ <=> L-Glutamine + 2-Oxoglutarate + NADPH + H+ (R00114, EC 1.4.1.13). Catalysed by glutamate synthase (NADPH) large chain: gltB; glutamate synthase (NADPH) small chain: EQY75_10485.
  L-Glutamate => L-Glutamine. ATP + L-Glutamate + Ammonia <=> ADP + Orthophosphate + L-Glutamine (R00253, EC 6.3.1.2). Catalysed by glutamine synthetase: EQY75_09340, EQY75_09345.
  L-Glutamine => Ammonia + L-Glutamate. L-Glutamine + H2O <=> L-Glutamate + Ammonia (R00256, EC 6.3.5.5). Catalysed by carbamoyl-phosphate synthase small subunit: carA (EQY75_10035).
  L-Glutamine => Carbamoyl phosphate. 2 ATP + L-Glutamine + HCO3- + H2O <=> 2 ADP + Orthophosphate + L-Glutamate + Carbamoyl phosphate (R00575, EC 6.3.5.5). Catalysed by carbamoyl-phosphate synthase small subunit: carA.
  2-Oxoglutaramate => 2-Oxoglutarate. 2-Oxoglutaramate + H2O <=> 2-Oxoglutarate + Ammonia (R00269, EC 3.5.1.3). Catalysed by omega-amidase: EQY75_11970.
  L-Glutamine => D-Glucosamine 6-phosphate. L-Glutamine + D-Fructose 6-phosphate <=> L-Glutamate + D-Glucosamine 6-phosphate (R00768, EC 2.6.1.16). Catalysed by glutamine---fructose-6-phosphate transaminase (isomerizing): glmS (EQY75_11890).
  L-Glutamine => 5-Phosphoribosylamine. 5-Phosphoribosylamine + Diphosphate + L-Glutamate <=> L-Glutamine + 5-Phospho-alpha-D-ribose 1-diphosphate + H2O (R01072, EC 2.4.2.14). Catalysed by amidophosphoribosyltransferase: EQY75_12430.
  (S)-1-Pyrroline-5-carboxylate <=> L-Glutamate. (S)-1-Pyrroline-5-carboxylate + NAD+ + 2 H2O <=> L-Glutamate + NADH + H+ (R00707, EC 1.2.1.88). Catalysed by 1-pyrroline-5-carboxylate dehydrogenase: pruA (EQY75_02175).
  (S)-1-Pyrroline-5-carboxylate <=> L-Glutamate. (S)-1-Pyrroline-5-carboxylate + NADP+ + 2 H2O <=> L-Glutamate + NADPH + H+ (R00708, EC 1.2.1.88). Catalysed by 1-pyrroline-5-carboxylate dehydrogenase: pruA.
  Pyruvate => L-Alanine. L-Alanine + NAD+ + H2O <=> Pyruvate + Ammonia + NADH + H+ (R00396, EC 1.4.1.1). Catalysed by alanine dehydrogenase: ald (EQY75_11575).
  2-Oxosuccinamate => Oxaloacetate. 2-Oxosuccinamate + H2O <=> Oxaloacetate + Ammonia (R00348, EC 3.5.1.3). Catalysed by omega-amidase: EQY75_11970.
  L-Aspartate <=> Oxaloacetate. L-Aspartate + 2-Oxoglutarate <=> Oxaloacetate + L-Glutamate (R00355, EC 2.6.1.1). Catalysed by aspartate aminotransferase: EQY75_02160, EQY75_02420.
  L-Asparagine => L-Aspartate. L-Asparagine + H2O <=> L-Aspartate + Ammonia (R00485, EC 3.5.1.1). Catalysed by L-asparaginase: EQY75_01085.
  L-Aspartate <=> L-Asparagine. ATP + L-Aspartate + L-Glutamine + H2O <=> AMP + Diphosphate + L-Asparagine + L-Glutamate (R00578, EC 6.3.5.4). Catalysed by asparagine synthase (glutamine-hydrolysing): asnB (EQY75_04600), EQY75_09675.
  L-Aspartate => N6-(1,2-Dicarboxyethyl)-AMP. GTP + IMP + L-Aspartate <=> GDP + Orthophosphate + N6-(1,2-Dicarboxyethyl)-AMP (R01135, EC 6.3.4.4). Catalysed by adenylosuccinate synthase: EQY75_08665.
  N6-(1,2-Dicarboxyethyl)-AMP => Fumarate. N6-(1,2-Dicarboxyethyl)-AMP <=> Fumarate + AMP (R01083, EC 4.3.2.2). Catalysed by adenylosuccinate lyase: EQY75_07770.
  L-Aspartate => N-Carbamoyl-L-aspartate. Carbamoyl phosphate + L-Aspartate <=> Orthophosphate + N-Carbamoyl-L-aspartate (R01397, EC 2.1.3.2). Catalysed by aspartate carbamoyltransferase catalytic subunit: EQY75_04015.
  L-Aspartate => N-(L-Arginino)succinate. ATP + L-Citrulline + L-Aspartate <=> AMP + Diphosphate + N-(L-Arginino)succinate (R01954, EC 6.3.4.5). Catalysed by argininosuccinate synthase: EQY75_11200.
  N-(L-Arginino)succinate => Fumarate. N-(L-Arginino)succinate <=> Fumarate + L-Arginine (R01086, EC 4.3.2.1). Catalysed by argininosuccinate lyase: argH (EQY75_11235).
